Redox homeostasis > glutathione-based redox regulation > glutathione degradation
Vanilla planifolia, MapMan bin assignment (PLAZA 5.0)

Identifier: 10.3.2
Parent bin: Redox homeostasis > glutathione-based redox regulation
Child terms with annotated genes: Redox homeostasis > glutathione-based redox regulation > glutathione degradation > gamma-glutamyl cyclotransferase (2); Redox homeostasis > glutathione-based redox regulation > glutathione degradation > deaminated-glutathione amidase (1)

Redox homeostasis > glutathione-based redox regulation > glutathione degradation > gamma-glutamyl cyclotransferase (2):
- HPP92_010799
- HPP92_017380

Redox homeostasis > glutathione-based redox regulation > glutathione degradation > deaminated-glutathione amidase (1):
- HPP92_021198
